MapMan bin: Phytohormone action > brassinosteroid > conjugation and degradation > brassinosteroid hydroxylase (CYP72B)
Species: Cenchrus purpureus
Database: MapMan bin assignment (PLAZA 5.0)
Identifier: 11.3.3.2
Parent bin: Phytohormone action > brassinosteroid > conjugation and degradation

Genes assigned to this bin (7):
GWHGAORA006078, GWHGAORA015791, GWHGAORA033807, GWHGAORA041138, GWHGAORA049794, GWHGAORA056906, GWHGAORA058787
